(R,R)-butane-2,3-diol biosynthesis in Colletotrichum incanum

Class: Polyol metabolism. Proteins placed by automatic annotation (unreviewed entries).

Sub-pathway: (R,R)-butane-2,3-diol from pyruvate
Step 2 of 3: acetolactate decarboxylase (EC 4.1.1.5). Genes: CI238_01923 (A0A167CSF6)
  (2S)-2-acetolactate + H(+) = (R)-acetoin + CO2 [RHEA:21580]
